Chromatin organisation > post-translational histone modification > histone lysine methylation > class-III histone methyltransferase (Trithorax)
Utricularia gibba, MapMan bin assignment (PLAZA 5.0)

Identifier: 12.3.3.4
Parent bin: Chromatin organisation > post-translational histone modification > histone lysine methylation

Genes assigned to this bin (6):
- unitig_747.g21182
- unitig_92.g28257
- unitig_8.g4614
- unitig_8.g4780
- unitig_46.g17973
- unitig_26.g9659
